A KEGG organism pathway
Organism: Cellulomonas palmilytica (Prokaryotes > Bacteria > Actinomycetota > Cellulomonas)
Projected from a reference pathway through KEGG orthologs, so not all of it need apply to this organism.

## Genes
- F1D97_12725: RNA polymerase sigma factor [K03086]
- F1D97_09615: FliA/WhiG family RNA polymerase sigma factor [K02405]

The pathway described above: Flagellar assembly - Cellulomonas palmilytica
KEGG pathway cpal02040
Class: Cellular Processes > Cell motility
